One subsystem of EMBL GEMs Mycoplasma putrefaciens KS1, a genome-scale metabolic model of Mycoplasma putrefaciens KS1: 3 reactions and 1 gene.
The model file names no subsystems; reactions are grouped by the subsystem or pathway that their identifiers have in BiGG, VMH, KEGG or MetaCyc, so a group may be only a fragment of its pathway.

1. Quinate dehydrogenase, EC 1.1.1.282
   NAD+ + Quinate ⇌ 3-Dehydroquinate + 2 H+ + NADH  (cytosol)

2. 3-dehydroquinate dehydratase, irreversible, EC 4.2.1.10
   3-Dehydroquinate → 3-Dehydroshikimate + H2O  (cytosol)
   Genes: WP_014035286.1

3. Shikimate dehydrogenase, EC 1.1.1.282
   3-Dehydroshikimate + H+ + NADPH ⇌ NADP+ + Shikimate  (cytosol)

Subsystem: Tyrosine, Tryptophan, and Phenylalanine Metabolism